# Eapp
Organism: Mus musculus (translated from human by orthology)
Identifier: Q5BU09
Protein name: E2F-associated phosphoprotein

Regulation collected from pathway and interaction resources:
1. Ar (Androgen receptor) regulates transcription of Eapp [HTRIdb; PMID 20610535]
2. Egr1 (Early growth response protein 1) induces transcription of Eapp [DoRothEA-A, ExTRI, GEREDB, HTRI, HTRIdb, TRRUST, DoRothEA confidence A; PMID 18588995]
3. Foxp3 (Forkhead box protein P3) regulates transcription of Eapp [HTRIdb; PMID 20554955]
4. Sp1 induces transcription of Eapp [DoRothEA-A, ExTRI, GEREDB, HTRI, HTRIdb, TRRUST, DoRothEA confidence A; PMID 18588995]
5. Sp3 (Transcription factor Sp3) represses transcription of Eapp [DoRothEA-A, ExTRI, HTRI, HTRIdb, TRRUST, DoRothEA confidence A; PMID 18588995]
6. Binding partners, no direction known: Aar2 [HINT, HPRD, IntAct; PMID 33961781, 16189514]; Ube3a [HPRD, SPIKE; PMID 16713569]; Ubqln4 [HPRD, SPIKE; PMID 16713569]